# Biosynthesis of siderophore group nonribosomal peptides - Rhodococcoides fascians D188
KEGG pathway rfa01053
Organism: Rhodococcoides fascians D188 (Prokaryotes > Bacteria > Actinomycetota > Rhodococcoides)
Genes are placed on KEGG's reference pathway by orthology. The organism may not use every step.
Class: Metabolism > Metabolism of terpenoids and polyketides

## Reactions
  Chorismate <=> Isochorismate (R01717, EC 5.4.4.2). Catalysed by isochorismate synthase: menF (A3L23_02607).
  2,3-Dihydroxybenzoate => Enterochelin. 6 ATP + 3 2,3-Dihydroxybenzoate + 3 L-Serine <=> Enterochelin + 6 AMP + 6 Diphosphate (R07644, EC 6.3.2.14). Catalysed by enterobactin synthetase component D / holo-[acyl-carrier protein] synthase: npt (A3L23_04605).
  Isochorismate => Salicylate. Isochorismate <=> Salicylate + Pyruvate (R06602, EC 4.2.99.21). Catalysed by salicylate synthetase: mbtI (A3L23_00822).

## Other genes on the map
  dhbE (A3L23_00827): 2,3-dihydroxybenzoate-AMP ligase [K04787; EC 6.3.2.-]
  mbtB (A3L23_00828): Phenyloxazoline synthase MbtB [K04788]
